S-adenosyl-L-methionine biosynthesis in Stieleria varia

Class: Amino-acid biosynthesis. Proteins placed by automatic annotation (unreviewed entries).

Sub-pathway: S-adenosyl-L-methionine from L-methionine
Step 1 of 1: methionine adenosyltransferase (EC 2.5.1.6). Genes: metK (Pla52n_52800, A0A5C6A4Q6)
  L-methionine + ATP + H2O = S-adenosyl-L-methionine + phosphate + diphosphate [RHEA:21080]
